A KEGG organism pathway
Organism: Anopheles stephensi (Asian malaria mosquito) (Eukaryotes > Animals > Insects > Diptera)
The steps and any description are KEGG's general ones. This genome's genes are matched to them by orthology.

[Interactions and regulation (reference wiring, genes placed by orthology)]
- 118512895 [CUBN] binds Amnionless.
- Cyanocobalamin/Methylcobalamin/Cobamide coenzyme binds 118512895 [CUBN].

[Genes]
- 118512895: LOW QUALITY PROTEIN: cubilin homolog [K14616]
- Amnionless (118503352): protein amnionless [K18259]
- 118512621: ABC transporter C family member 8-like [K05665; EC 7.6.2.3]
- 118512625: multidrug resistance-associated protein 1-like isoform X1 [K05665; EC 7.6.2.3]
- 118512626: multidrug resistance-associated protein 1-like [K05665; EC 7.6.2.3]
- 118512627: multidrug resistance-associated protein 1-like [K05665; EC 7.6.2.3]
- MRP (118513387): multidrug resistance-associated protein 1 isoform X1 [K05665; EC 7.6.2.3]
- 118502357: thiamine transporter 1-like [K14610]
- 118509517: thiamine transporter 1-like isoform X1 [K14610]
- 118513200: solute carrier family 52, riboflavin transporter, member 3-A [K14620]
- 118508281: solute carrier family 23 member 2 [K14611]
- 118509687: proton-coupled folate transporter-like [K14613]
- 118512244: scavenger receptor class B member 1-like [K13885]
- dsb (118513134): lysosome membrane protein 2 [K13885]
- 118508891: pancreatic triacylglycerol lipase-like [K14073; EC 3.1.1.3]

The pathway described above: Vitamin digestion and absorption - Anopheles stephensi (Asian malaria mosquito)
KEGG pathway aste04977
Class: Organismal Systems > Digestive system

Vitamins are a diverse and chemically unrelated group of organic substances that share a common feature of being essential for normal health and well-being. They catalyze numerous biochemical reactions. Because humans and other mammals cannot synthesize these compounds (except for some synthesis of niacin), they must obtain them from exogenous sources via intestinal absorption. Vitamins are classified based on their solubility in water or fat. Most of the water-soluble vitamins are transported across the small intestinal membrane by carrier-mediated mechanisms, but vitamin B12, cobalamin, is transported by a receptor-mediated mechanism. Intestinal absorption of fat-soluble vitamins requires all of the processes needed for fat absorption. After digestion, these vitamins and the products of pancreatic hydrolysis of triglycerides (TG) are emulsified by bile salts to form mixed micelles which are taken up by intestinal enterocytes and incorporated into chylomicrons (CM). CM are then secreted into the lymphatic system, and finally moves into the plasma.
